One subsystem of EMBL GEMs Nocardia donostiensis W9944, a genome-scale metabolic model of Nocardia donostiensis W9944: 19 reactions and 20 genes.
The model file names no subsystems; reactions are grouped by the subsystem or pathway that their identifiers have in BiGG, VMH, KEGG or MetaCyc, so a group may be only a fragment of its pathway.

1. 3-deoxy-D-arabino-heptulosonate 7-phosphate synthetase, EC 2.5.1.54
   D-Erythrose 4-phosphate + H2O + Phosphoenolpyruvate → 2-Dehydro-3-deoxy-D-arabino-heptonate 7-phosphate + Phosphate  (cytosol)
   Genes: WP_077114153.1 or WP_077121841.1

2. 3-dehydroquinate synthase, EC 4.2.3.4
   2-Dehydro-3-deoxy-D-arabino-heptonate 7-phosphate → 3-Dehydroquinate + Phosphate  (cytosol)
   Genes: WP_077115092.1

3. 3-dehydroquinate dehydratase, irreversible, EC 4.2.1.10
   3-Dehydroquinate → 3-Dehydroshikimate + H2O  (cytosol)
   Genes: WP_081515037.1

4. Shikimate dehydrogenase, EC 1.1.1.282
   3-Dehydroshikimate + H+ + NADPH ⇌ NADP+ + Shikimate  (cytosol)
   Genes: WP_077115094.1

5. Shikimate kinase, EC 2.7.1.71
   ATP + Shikimate → ADP + H+ + Shikimate 5-phosphate  (cytosol)
   Genes: WP_081513845.1

6. 3-phosphoshikimate 1-carboxyvinyltransferase, EC 2.5.1.19
   Phosphoenolpyruvate + Shikimate 5-phosphate ⇌ 5-O-(1-Carboxyvinyl)-3-phosphoshikimate + Phosphate  (cytosol)
   Genes: WP_081514622.1

7. Chorismate synthase, EC 4.2.3.5
   5-O-(1-Carboxyvinyl)-3-phosphoshikimate → Chorismate + Phosphate  (cytosol)
   Genes: WP_081513888.1

8. Anthranilate synthase, EC 4.1.3.27
   Chorismate + L-Glutamine → Anthranilate + L-Glutamate + H+ + Pyruvate  (cytosol)
   Genes: WP_081514962.1

9. Anthranilate phosphoribosyltransferase, EC 2.4.2.18
   Anthranilate + 5-Phospho-alpha-D-ribose 1-diphosphate → Diphosphate + N-(5-Phospho-D-ribosyl)anthranilate  (cytosol)
   Genes: WP_077121680.1

10. Phosphoribosylanthranilate isomerase (irreversible), EC 5.3.1.24
   N-(5-Phospho-D-ribosyl)anthranilate → 1-(2-Carboxyphenylamino)-1-deoxy-D-ribulose 5-phosphate  (cytosol)
   Genes: WP_081514768.1

11. Indole-3-glycerol-phosphate synthase, EC 4.1.1.48
   1-(2-Carboxyphenylamino)-1-deoxy-D-ribulose 5-phosphate + H+ → C'-(3-Indolyl)-glycerol 3-phosphate + CO2 + H2O  (cytosol)
   Genes: WP_077119915.1

12. Tryptophan synthase (indoleglycerol phosphate), EC 4.2.1.20
   C'-(3-Indolyl)-glycerol 3-phosphate + L-Serine → Glyceraldehyde 3-phosphate + H2O + L-Tryptophan  (cytosol)
   Genes: WP_077119917.1 and WP_077120038.1

13. Tryptophan synthase (indoleglycerol phosphate), EC 4.2.1.20
   C'-(3-Indolyl)-glycerol 3-phosphate → Glyceraldehyde 3-phosphate + Indole  (cytosol)
   Genes: WP_077119917.1 and WP_077120038.1

14. Tryptophan synthase (indole), EC 4.2.1.20
   Indole + L-Serine → H2O + L-Tryptophan  (cytosol)
   Genes: WP_077116998.1 or (WP_077119917.1 and WP_077120038.1)

15. Phenylalanine transaminase, EC 2.6.1.9
   2-Oxoglutarate + L-Phenylalanine ⇌ L-Glutamate + Phenylpyruvate  (cytosol)
   Genes: WP_077115565.1 or WP_077118835.1 or WP_081514837.1

16. Tyrosine transaminase, EC 2.6.1.1, 2.6.1.5, 2.6.1.57
   2-Oxoglutarate + L-Tyrosine ⇌ 3-(4-Hydroxyphenyl)pyruvate + L-Glutamate  (cytosol)
   Genes: WP_077115565.1 or WP_077118835.1 or WP_081514837.1

17. Chorismate mutase, EC 5.4.99.5
   Chorismate → Prephenate  (cytosol)

18. Prephenate dehydrogenase, EC 1.3.1.12
   NAD+ + Prephenate → 3-(4-Hydroxyphenyl)pyruvate + CO2 + NADH  (cytosol)
   Genes: WP_081514474.1

19. Prephenate dehydratase, EC 4.2.1.91
   H+ + Prephenate → CO2 + H2O + Phenylpyruvate  (cytosol)
   Genes: WP_077116231.1

Genes: WP_077121680.1, WP_081514962.1, WP_081513888.1, WP_077114153.1, WP_077121841.1, WP_077115092.1, WP_081515037.1, WP_077119915.1, WP_077115565.1, WP_077118835.1, WP_081514837.1, WP_081514474.1, WP_077116231.1, WP_081514768.1, WP_081514622.1, WP_077115094.1, WP_081513845.1, WP_077119917.1, WP_077120038.1, WP_077116998.1

Subsystem: Tyrosine, Tryptophan, and Phenylalanine Metabolism